Organism: Aquisalinus flavus. Proteins placed by automatic annotation (unreviewed entries).

Sub-pathway: L-glutamate from L-proline
Step 2 of 2: L-glutamate gamma-semialdehyde dehydrogenase (EC 1.2.1.88); proline dehydrogenase (EC 1.5.5.2). Genes: putA (GCM10011342_23610, A0A8J2Y7F8)
  L-glutamate 5-semialdehyde + NAD(+) + H2O = L-glutamate + NADH + 2 H(+) [RHEA:30235]
  L-proline + a quinone = (S)-1-pyrroline-5-carboxylate + a quinol + H(+) [RHEA:23784]

Pathway: L-proline degradation into L-glutamate (amino-acid degradation) in Aquisalinus flavus.
